A KEGG organism pathway
Organism: Shewanella piezotolerans (Prokaryotes > Bacteria > other Gammaproteobacteria > Shewanella)
Projected from a reference pathway through KEGG orthologs, so not all of it need apply to this organism.

Reaction sequence 1:
1. Sedoheptulose 7-phosphate <=> D-glycero-beta-D-manno-Heptose 7-phosphate (R05645, EC 5.3.1.28). Catalysed by D-sedoheptulose 7-phosphate isomerase: swp_2079.
2. D-glycero-beta-D-manno-Heptose 7-phosphate => D-glycero-beta-D-manno-Heptose 1,7-bisphosphate. ATP + D-glycero-beta-D-manno-Heptose 7-phosphate <=> ADP + D-glycero-beta-D-manno-Heptose 1,7-bisphosphate (R05646, EC 2.7.1.167). Catalysed by D-beta-D-heptose 7-phosphate kinase / D-beta-D-heptose 1-phosphate adenosyltransferase: swp_5053.
3. D-glycero-beta-D-manno-Heptose 1,7-bisphosphate => D-glycero-beta-D-manno-Heptose 1-phosphate. D-glycero-beta-D-manno-Heptose 1,7-bisphosphate + H2O <=> D-glycero-beta-D-manno-Heptose 1-phosphate + Orthophosphate (R05647, EC 3.1.3.82). Catalysed by D-glycero-D-manno-heptose 1,7-bisphosphate phosphatase: swp_1989.
4. D-glycero-beta-D-manno-Heptose 1-phosphate => ADP-D-glycero-beta-D-manno-heptose. ATP + D-glycero-beta-D-manno-Heptose 1-phosphate <=> Diphosphate + ADP-D-glycero-beta-D-manno-heptose (R05644, EC 2.7.7.70). Catalysed by D-beta-D-heptose 7-phosphate kinase / D-beta-D-heptose 1-phosphate adenosyltransferase: swp_5053.
5. ADP-D-glycero-beta-D-manno-heptose <=> ADP-L-glycero-beta-D-manno-heptose (R05176, EC 5.1.3.20). Catalysed by ADP-L-glycero-D-manno-heptose 6-epimerase: swp_5055.

Reaction sequence 2:
1. D-Ribulose 5-phosphate <=> D-Arabinose 5-phosphate. D-Arabinose 5-phosphate <=> D-Ribulose 5-phosphate (R01530, EC 5.3.1.13). Catalysed by arabinose-5-phosphate isomerase: swp_0682.
2. D-Arabinose 5-phosphate => 3-Deoxy-D-manno-octulosonate 8-phosphate. 3-Deoxy-D-manno-octulosonate 8-phosphate + Orthophosphate <=> Phosphoenolpyruvate + D-Arabinose 5-phosphate + H2O (R03254, EC 2.5.1.55). Catalysed by 2-dehydro-3-deoxyphosphooctonate aldolase (KDO 8-P synthase): swp_1142.
3. 3-Deoxy-D-manno-octulosonate 8-phosphate => 3-Deoxy-D-manno-octulosonate. 3-Deoxy-D-manno-octulosonate 8-phosphate + H2O <=> 3-Deoxy-D-manno-octulosonate + Orthophosphate (R03350, EC 3.1.3.45). Catalysed by 3-deoxy-D-manno-octulosonate 8-phosphate phosphatase (KDO 8-P phosphatase): swp_0681.
4. 3-Deoxy-D-manno-octulosonate => CMP-3-deoxy-D-manno-octulosonate. CTP + 3-Deoxy-D-manno-octulosonate <=> Diphosphate + CMP-3-deoxy-D-manno-octulosonate (R03351, EC 2.7.7.38). Catalysed by 3-deoxy-manno-octulosonate cytidylyltransferase (CMP-KDO synthetase): swp_2705.

Reaction sequence 3:
1. UDP-N-acetyl-alpha-D-glucosamine => UDP-N-acetyl-2-amino-2-deoxy-D-glucuronate. UDP-N-acetyl-alpha-D-glucosamine + 2 NAD+ + H2O <=> UDP-N-acetyl-2-amino-2-deoxy-D-glucuronate + 2 NADH + 2 H+ (R00421, EC 1.1.1.136). Catalysed by UDP-N-acetyl-D-glucosamine/UDP-N-acetyl-D-galactosamine dehydrogenase: swp_1575.
2. UDP-N-acetyl-2-amino-2-deoxy-D-glucuronate <=> UDP-N-acetyl-D-galactosaminuronic acid (R08706, EC 5.1.3.45). Catalysed by UDP-N-acetylglucosamine/UDP-N-acetyl-alpha-D-glucosaminouronate 4-epimerase: swp_1576.
3. From the substrate of step 1: UDP-N-acetyl-alpha-D-glucosamine <=> UDP-N-acetyl-D-galactosamine (R00418, EC 5.1.3.7). Catalysed by UDP-N-acetylglucosamine/UDP-N-acetyl-alpha-D-glucosaminouronate 4-epimerase: swp_1576.
4. UDP-N-acetyl-D-galactosamine => UDP-N-acetyl-D-galactosaminuronic acid. UDP-N-acetyl-D-galactosamine + 2 NAD+ + H2O <=> UDP-N-acetyl-D-galactosaminuronic acid + 2 NADH + 2 H+ (R06894, EC 1.1.1.-). Catalysed by UDP-N-acetyl-D-glucosamine/UDP-N-acetyl-D-galactosamine dehydrogenase: swp_1575.

Reaction sequence 4 (genes listed for only part of it):
1. D-Glucose 1-phosphate => dTDP-glucose. Reaction R02328. No gene is listed for this step.
2. dTDP-glucose => dTDP-4-oxo-6-deoxy-D-glucose. dTDP-glucose <=> dTDP-4-oxo-6-deoxy-D-glucose + H2O (R06513, EC 4.2.1.46). Catalysed by dTDP-glucose 4,6-dehydratase: swp_1598.
3. dTDP-4-oxo-6-deoxy-D-glucose <=> dTDP-4-dehydro-beta-L-rhamnose (R06514, EC 5.1.3.13). Catalysed by dTDP-4-dehydrorhamnose 3,5-epimerase: swp_1601.
4. dTDP-4-dehydro-beta-L-rhamnose => dTDP-L-rhamnose. dTDP-L-rhamnose + NADP+ <=> dTDP-4-dehydro-beta-L-rhamnose + NADPH + H+ (R02777, EC 1.1.1.133). Catalysed by dTDP-4-dehydrorhamnose reductase: swp_1621.

Reaction sequence 5 (genes listed for only part of it):
1. Sedoheptulose 7-phosphate <=> D-glycero-alpha-D-manno-Heptose 7-phosphate (R09769, EC 5.3.1.28). Catalysed by D-sedoheptulose 7-phosphate isomerase: swp_2079.
2. D-glycero-alpha-D-manno-Heptose 7-phosphate => D-glycero-alpha-D-manno-Heptose 1,7-bisphosphate. Reaction R09770. No gene is listed for this step.
3. D-glycero-alpha-D-manno-Heptose 1,7-bisphosphate => D-glycero-alpha-D-manno-Heptose 1-phosphate. D-glycero-alpha-D-manno-Heptose 1,7-bisphosphate + H2O <=> D-glycero-alpha-D-manno-Heptose 1-phosphate + Orthophosphate (R09771, EC 3.1.3.83). Catalysed by D-glycero-D-manno-heptose 1,7-bisphosphate phosphatase: swp_1989.
4. D-glycero-alpha-D-manno-Heptose 1-phosphate => GDP-D-glycero-alpha-D-manno-heptose. Reaction R09772. No gene is listed for this step.

Further reactions:
- UDP-N-acetyl-alpha-D-glucosamine => UDP-2-acetamido-4-dehydro-2,6-dideoxyglucose. UDP-N-acetyl-alpha-D-glucosamine <=> UDP-2-acetamido-4-dehydro-2,6-dideoxyglucose + H2O (R10266, EC 4.2.1.135). Catalysed by UDP-N-acetylglucosamine 4,6-dehydratase: swp_1595.
- D-Mannose 1-phosphate <=> GDP-mannose. GTP + D-Mannose 1-phosphate <=> Diphosphate + GDP-mannose (R00885, EC 2.7.7.13). Catalysed by mannose-1-phosphate guanylyltransferase: swp_2168.
- D-Glucose 1-phosphate <=> UDP-glucose. UTP + D-Glucose 1-phosphate <=> Diphosphate + UDP-glucose (R00289, EC 2.7.7.9). Catalysed by UTP--glucose-1-phosphate uridylyltransferase: swp_1649; UTP---glucose-1-phosphate uridylyltransferase: swp_2168.
- N-Acetyl-alpha-D-glucosamine 1-phosphate => UDP-N-acetyl-alpha-D-glucosamine. UTP + N-Acetyl-alpha-D-glucosamine 1-phosphate <=> Diphosphate + UDP-N-acetyl-alpha-D-glucosamine (R00416, EC 2.7.7.23). Catalysed by bifunctional UDP-N-acetylglucosamine pyrophosphorylase / glucosamine-1-phosphate N-acetyltransferase: swp_5151.

Name of this pathway: O-Antigen nucleotide sugar biosynthesis - Shewanella piezotolerans
KEGG pathway swp00541
Class: Metabolism > Glycan biosynthesis and metabolism

Modules complete in this genome:
- CMP-KDO biosynthesis, ribulose-5P => CMP-KDO (M00063)
- ADP-LDmanHep biosynthesis, sedoheptulose-7P => ADP-LDmanHep (M00064)
- UDP-GalNAcA biosynthesis, UDP-GlcNAc => UDP-GalNAcA (M01036)
